Exchange and demand reactions in Solirubrum puertoriconensis MC1A
Subsystem of EMBL GEMs Solirubrum puertoriconensis MC1A, a genome-scale metabolic model of Solirubrum puertoriconensis MC1A. It holds 153 reactions.

Boundary reactions, extracellular space, both ways: D-Glucose; H2O; H+; 2-Oxobutanoate; 2-Phosphoglycolate; L-Leucine; 3-Oxoadipate; 4-Hydroxybenzaldehyde; 4-Hydroxy-benzyl alcohol; Chloride; 5-Methylthio-D-ribose; Acetaldehyde; Acetate; Choline; N-Acetylneuraminate; Phosphate; R Acetoin; Adenosine; Inosine; Ammonium; 2-Oxoglutarate; L-Malate; D-Alanyl-D-alanine; L-Asparagine; D-Alanine; L-Glutamine; L-Arginine; Maltose; Maltotriose; Starch n=1200 repeat units (300 repeat units amylose, 900 repeat units amylopectin, corresponds to potatoe starch); Amylose (n=300 repeat units, alpha-1,4-glc); N-Acetyl-D-glucosamine(anhydrous)N-Acetylmuramic acid; D Arabinose; Fe3+; L-Lysine; Ornithine; L-Aspartate; Potassium; L-Proline; Cellobiose; Methanol; Butanesulfonate; Butanesulfonate; Butyrate (n-C4:0); Calcium; Citrate; Magnesium; Mn2+; Co2+; Zinc; Succinate; Formate; Cold adapted KDO(2)-lipid (A); Oxalate; CO2; Coenzyme A; Cu2+; O2; L-Glutamate; Cytidine; Diacetyl; Deoxyadenosine; Deoxyinosine; Deoxycytidine; Dodecanoate (n-C12:0); Deoxyguanosine; Deoxyuridine; D-Galacturonate; Hexadecanoate (n-C16:0); Hexadecenoate (n-C16:1); Octadecanoate (n-C18:0); Octadecenoate (n-C18:1); Tetradecanoate (n-C14:0); Ethanesulfonate; Ethanesulfonate; Ethanol; H2; Fe2+; D-Fructose; L-Fucose; Fumarate; Sn-Glycero-3-phosphoethanolamine; D-Galactose; Reduced glutathione; D-Gluconate; D-Glucuronate; Beta-1,3/1,4-glucan (Barley, n=6, Glc beta1->3,4 Glc); Beta-1,3/1,4-glucan (Barley, n=4, Glc beta1->3,4 Glc); D-Glyceraldehyde; Glycine betaine; Glycogen (n=1500 repeat units) (glc alpha 1,4/6 glc); Glycerol; 4-Amino-4-deoxy-L-arabinose modified core oligosaccharide lipid A (G. metallireducens, variant 1); 4-Amino-4-deoxy-L-arabinose modified core oligosaccharide lipid A (G. metallireducens, variant 2); Guanosine; Guanine; Hydrogen sulfide; Hexanesulfonate; L-Homoserine; 4-Hydroxyphenylacetate; Hypoxanthine; Taurine; Isobutyrate; L-Isoleucine; Myo-Inositol; Isethionic acid; Isethionate; KDO(2)-lipid IV(A); Lactose; KDO(2)-lipid (A); Laminaribiose; Laminarin (n=30 repeat units, beta -1,3 glc); Maltoheptaose; Maltohexaose; Undecaprenyl diphosphate; Methanesulfonate; NMN; Nitrite; N Ribosylnicotinamide C11H15N2O5; Nitrate; Uridine; Undecaprenyl diphosphate galactose-rhamnose-mannose-abequose-acetyl; Phenylacetic acid; (R)-Pantothenate; Propionate (n-C3:0); Putrescine; Pullulan (n=1200 repeat units, alpha-1,4 and alph-1,6 bounds); Pyridoxine; Pyruvate; Sulfate; L-Valine; Raffinose; Ribitol; Spermidine; Urea; L-Rhamnose; Shikimate; Sulfite; Sulfur; Sulfoacetate; Sulfoacetate; D-tartrate; Thiamin; Thymidine; Trehalose; Thiosulfate; Tetradecenoate (n-C14:1); Undecaprenyl phosphate; Xanthosine.
Boundary reactions, cytosol, leaves the system: 5'-deoxyribose; Heme O; Lipoate (protein bound); Siroheme.